Urate degradation in Streptomyces sporangiiformans

Class: Purine metabolism. Proteins placed by automatic annotation (unreviewed entries).

Sub-pathway: (S)-allantoin from urate
Step 1 of 3: factor independent urate hydroxylase (EC 1.7.3.3). Genes: pucL (FGD71_025695, A0A505DA23)
  urate + O2 + H2O = 5-hydroxyisourate + H2O2 [RHEA:21368]
